# Tyrosine metabolism - Cronobacter dublinensis
KEGG pathway cdm00350
Organism: Cronobacter dublinensis (Prokaryotes > Bacteria > Enterobacteria > Cronobacter)
Projected from a reference pathway through KEGG orthologs, so not all of it need apply to this organism.
Class: Metabolism > Amino acid metabolism

## Reactions
L-Tyrosine <=> 3-(4-Hydroxyphenyl)pyruvate. L-Tyrosine + 2-Oxoglutarate <=> 3-(4-Hydroxyphenyl)pyruvate + L-Glutamate (R00734, EC 2.6.1.1, 2.6.1.57, 2.6.1.9). Catalysed by aspartate aminotransferase: AFK67_07320; histidinol-phosphate aminotransferase: AFK67_13090; aromatic-amino-acid transaminase: AFK67_18410.
Succinate semialdehyde => Succinate. Succinate semialdehyde + NAD+ + H2O <=> Succinate + NADH + H+ (R00713, EC 1.2.1.16). Catalysed by succinate-semialdehyde dehydrogenase / glutarate-semialdehyde dehydrogenase: gabD (AFK67_01960).
Succinate semialdehyde => Succinate. Succinate semialdehyde + NADP+ + H2O <=> Succinate + NADPH + H+ (R00714, EC 1.2.1.16, 1.2.1.79). Catalysed by succinate-semialdehyde dehydrogenase / glutarate-semialdehyde dehydrogenase: gabD.
3,4-Dihydroxyphenylethyleneglycol <=> 3,4-Dihydroxymandelaldehyde. 3,4-Dihydroxyphenylethyleneglycol + NAD+ <=> 3,4-Dihydroxymandelaldehyde + NADH + H+ (R04880, EC 1.1.1.1). Catalysed by alcohol dehydrogenase: AFK67_05620; S-(hydroxymethyl)glutathione dehydrogenase / alcohol dehydrogenase: AFK67_10385; acetaldehyde dehydrogenase / alcohol dehydrogenase: AFK67_11045; alcohol dehydrogenase, propanol-preferring: AFK67_10515; alcohol dehydrogenase: AFK67_00795.
